# Growth hormone synthesis, secretion and action - Chlorocebus sabaeus (green monkey)
KEGG pathway csab04935
Organism: Chlorocebus sabaeus (green monkey) (Eukaryotes > Animals > Mammals > Primates)
Projected from a reference pathway through KEGG orthologs, so not all of it need apply to this organism.
Class: Organismal Systems > Endocrine system

Growth hormone (GH) is a peptide hormone secreted from the anterior pituitary and plays a critical role in cell growth, development, and metabolism throughout the body. GH secretion occurs episodically and is primarily under the control of two hypothalamic neuroendocrine hormones: GH-releasing hormone (GHRH), which stimulates GH secretion, and somatostatin, which inhibits GH secretion. GHRH interacts with a G protein-coupled receptor (GHRHR) in somatotroph cells to activate the cAMP signaling pathway, which leads to increased GH mRNA transcription and release. Once released into the circulation, GH binds to cell-surface GHR in target tissues such as liver, muscle, bone, and adipose tissue. Binding leads to activation of JAK2 that in turn triggers an array of signaling cascade including Raf-MEK-ERK, PI3K-Akt, and STAT5. ERK, Akt, and STAT5 all promote growth via the synthesis and secretion of IGF-1.

## Interactions and regulation (reference wiring, genes placed by orthology)
  Key: -> activation, -| inhibition, => induced expression, =| repressed expression, --- binding, -+- dissociation, ..> indirect effect, -/- lost interaction, ... state change.
  GHRH -> GHRHR
  GHRHR -> GNAS/103243499 [GNAS]
  GNAS/103243499 [GNAS] -> ADCY1 group (ADCY1, ADCY2, ADCY3, ADCY4, ADCY5, ADCY6, ADCY7, ADCY8, ADCY9, ADCY10, 103221530 [ADCY10])
  ADCY1 group -> 3',5'-Cyclic AMP
  3',5'-Cyclic AMP -> PRKACG/PRKACB/PRKACA
  PRKACG/PRKACB/PRKACA -> CREB1 group (CREB1, ATF2, ATF4, CREB3, CREB3L4, CREB3L2, CREB3L3, CREB3L1, CREB5, ATF6B) (phosphorylation)
  PRKACG/PRKACB/PRKACA -> CACNA1S group (CACNA1S, CACNA1C, CACNA1D, CACNA1F) (indirect effect)
  CREB1 group => POU1F1; FOS
  FOS => 103243211 [GH] group (103243211 [GH], 103243213 [GH], 103243214 [GH], 103243843 [GH], 108449889 [GH])
  POU1F1 => 103243211 [GH] group
  SST -> SSTR1 group (SSTR1, SSTR2, SSTR3, SSTR5)
  SSTR1 group -> GNAI3/GNAI1/GNAI2
  GNAI3/GNAI1/GNAI2 -| ADCY1 group
  GHSR -> GNAQ/GNA11
  GHSR --- MRAP2
  GNAQ/GNA11 -> PLCB3 group (PLCB3, PLCB2, PLCB4, PLCB1)
  PLCB3 group -> Diacylglycerol; D-myo-Inositol 1,4,5-trisphosphate
  Diacylglycerol -> PRKCA/PRKCB/PRKCG
  D-myo-Inositol 1,4,5-trisphosphate -> ITPR1/ITPR2/ITPR3
  Calcium cation -> PRKCA/PRKCB/PRKCG
  PRKCA/PRKCB/PRKCG -> CACNA1S group
  103243211 [GH] group -> GHR
  GHR -> JAK2
  JAK2 -> PLCG1/PLCG2; SHC1 group (SHC1, SHC2, SHC3, SHC4); STAT1 group (STAT1, STAT3, STAT5A, STAT5B); IRS1/IRS2/IRS4; PTK2
  PLCG1/PLCG2 -> Diacylglycerol; D-myo-Inositol 1,4,5-trisphosphate
  SHC1 group -> GRB2
  GRB2 -> SOS1/SOS2
  SOS1/SOS2 -> HRAS/KRAS/NRAS
  HRAS/KRAS/NRAS -> RAF1
  RAF1 -> MAP2K1/MAP2K2 (phosphorylation)
  MAP2K1/MAP2K2 -> MAPK1/MAPK3 (phosphorylation)
  MAPK1/MAPK3 => IGF1; JUNB; SOCS1/SOCS2/SOCS3; IGFALS; FOS; IGFBP3
  IRS1/IRS2/IRS4 -> PIK3R1 group (PIK3R1, PIK3R3, PIK3R2, PIK3CA, PIK3CD, PIK3CB)
  PIK3R1 group -> AKT1/AKT3/AKT2
  AKT1/AKT3/AKT2 -| GSK3B
  AKT1/AKT3/AKT2 -> MTOR (indirect effect)
  MTOR => IGF1; JUNB; SOCS1/SOCS2/SOCS3; IGFALS; FOS; IGFBP3
  GSK3B =| IGF1; JUNB; SOCS1/SOCS2/SOCS3; IGFALS; FOS; IGFBP3
  STAT1 group => IGF1; JUNB; SOCS1/SOCS2/SOCS3; IGFALS; FOS; IGFBP3
  PTK2 -> BCAR1; CRKL/CRK
  CRKL/CRK -> MAP3K1
  MAP3K1 -> MAP2K3/MAP2K4/MAP2K6 (phosphorylation)
  MAP2K3/MAP2K4/MAP2K6 -> MAPK8/MAPK10/MAPK9; MAPK13 group (MAPK13, MAPK14, MAPK11, MAPK12) (phosphorylation)
  BCAR1 -> MAP3K1

## Genes
  IRS2 (103214788): insulin receptor substrate 2 [K07187]
  ADCY2 (103214981): adenylate cyclase 2 [K08042; EC 4.6.1.1]
  GHR (103215199): growth hormone receptor [K05080]
  MAPK8 (103215844): mitogen-activated protein kinase 8 [K04440; EC 2.7.11.24]
  ATF2 (103217363): activating transcription factor 2 [K04450]
  STAT1 (103217529): signal transducer and activator of transcription 1 [K11220]
  CREB1 (103217717): cAMP responsive element binding protein 1 [K05870]
  IRS1 (103217981): insulin receptor substrate 1 [K16172]
  CACNA1C (103218385): calcium voltage-gated channel subunit alpha1 [K04850]
  KRAS (103218763): KRAS proto-oncogene, GTPase [K07827]
  ITPR2 (103218776): inositol 1,4,5-trisphosphate receptor type 2 [K04959]
  CREB3 (103219209): cAMP responsive element binding protein 3 [K09048]
  JAK2 (103219496): Janus kinase 2 [K04447; EC 2.7.10.2]
  PRKACG (103219549): protein kinase cAMP-activated catalytic subunit gamma [K04345; EC 2.7.11.11]
  GNAQ (103219624): G protein subunit alpha q [K04634]
  SHC3 (103219725): SHC adaptor protein 3 [K17448]
  SOS1 (103220440): SOS Ras/Rac guanine nucleotide exchange factor 1 [K03099]
  ADCY3 (103220665): adenylate cyclase 3 [K08043; EC 4.6.1.1]
  PIK3CA (103221212): phosphatidylinositol-4,5-bisphosphate 3-kinase catalytic subunit alpha [K00922; EC 2.7.1.153]
  GHSR (103221247): growth hormone secretagogue receptor [K04284]
  103221530: adenylate cyclase type 10-like [K11265; EC 4.6.1.1]
  MAPK13 (103221595): mitogen-activated protein kinase 13 [K04441; EC 2.7.11.24]
  MAPK14 (103221596): mitogen-activated protein kinase 14 [K04441; EC 2.7.11.24]
  ITPR3 (103221654): inositol 1,4,5-trisphosphate receptor type 3 [K04960]
  MAP3K1 (103221701): mitogen-activated protein kinase kinase kinase 1 [K04416; EC 2.7.11.25]
  ATF6B (103221718): activating transcription factor 6 beta [K09049]
  PIK3R1 (103222594): phosphoinositide-3-kinase regulatory subunit 1 [K02649]
  MAPK1 (103222941): mitogen-activated protein kinase 1 [K04371; EC 2.7.11.24]
  CRKL (103222955): CRK like proto-oncogene, adaptor protein [K04438]
  SSTR3 (103223271): somatostatin receptor 3 [K04219]
  ATF4 (103223345): activating transcription factor 4 [K04374]
  EP300 (103223371): E1A binding protein p300 [K04498; EC 2.3.1.48]
  MAPK11 (103223551): mitogen-activated protein kinase 11 [K04441; EC 2.7.11.24]
  MAPK12 (103223553): mitogen-activated protein kinase 12 [K04441; EC 2.7.11.24]
  SHC1 (103223899): SHC adaptor protein 1 [K06279]
  CREB3L4 (103223942): cAMP responsive element binding protein 3 like 4 [K09048]
  NRAS (103224167): neuroblastoma RAS viral oncogene homolog [K07828]
  GNAI3 (103224284): G protein subunit alpha i3 [K04630]
  PRKACB (103224540): protein kinase cAMP-activated catalytic subunit beta [K04345; EC 2.7.11.11]
  PIK3R3 (103224900): phosphoinositide-3-kinase regulatory subunit 3 [K02649]
  MTOR (103225615): mechanistic target of rapamycin [K07203; EC 2.7.11.1]
  PIK3CD (103225637): phosphatidylinositol-4,5-bisphosphate 3-kinase catalytic subunit delta [K00922; EC 2.7.1.153]
  SSTR5 (103225759): somatostatin receptor 5 [K04221]
  IGFBP3 (103226113): insulin like growth factor binding protein 3 [K10138]
  ADCY1 (103226115): adenylate cyclase 1 [K08041; EC 4.6.1.1]
  GHRHR (103226267): growth hormone releasing hormone receptor [K04584]
  CREB5 (103226299): cAMP responsive element binding protein 5 [K09047]
  IGFALS (103226344): insulin like growth factor binding protein acid labile subunit [K17256]
  GNAI1 (103226652): G protein subunit alpha i1 [K04630]
  CREB3L2 (103226974): cAMP responsive element binding protein 3 like 2 [K09048]
  ADCY9 (103227576): adenylate cyclase 9 [K08049; EC 4.6.1.1]
  GNAI2 (103227664): G protein subunit alpha i2 [K04630]
  CACNA1D (103227762): calcium voltage-gated channel subunit alpha1 [K04851]
  ITPR1 (103227941): inositol 1,4,5-trisphosphate receptor type 1 [K04958]
  RAF1 (103228031): Raf-1 proto-oncogene, serine/threonine kinase [K04366; EC 2.7.11.1]
  ADCY5 (103228169): adenylate cyclase 5 [K08045; EC 4.6.1.1]
  GSK3B (103228213): glycogen synthase kinase 3 beta [K03083; EC 2.7.11.26]
  SOCS1 (103228298): suppressor of cytokine signaling 1 [K04694]
  POU1F1 (103228543): POU class 1 homeobox 1 [K09363]
  ADCY4 (103228726): adenylate cyclase 4 [K08044; EC 4.6.1.1]
  SSTR1 (103228857): somatostatin receptor 1 [K04217]
  SOS2 (103228953): SOS Ras/Rho guanine nucleotide exchange factor 2 [K03099]
  FOS (103229352): Fos proto-oncogene, AP-1 transcription factor subunit [K04379]
  AKT1 (103229784): AKT serine/threonine kinase 1 [K04456; EC 2.7.11.1]
  PRKCB (103229829): protein kinase [K19662; EC 2.7.11.13]
  CACNA1S (103230339): calcium voltage-gated channel subunit alpha1 S [K04857]
  MAPK3 (103230532): mitogen-activated protein kinase 3 [K04371; EC 2.7.11.24]
  ADCY10 (103230649): adenylate cyclase 10, soluble [K11265; EC 4.6.1.1]
  AKT3 (103230869): AKT serine/threonine kinase 3 [K04456; EC 2.7.11.1]
  CREBBP (103231770): CREB binding protein [K04498; EC 2.3.1.48]
  CACNA1F (103231971): calcium voltage-gated channel subunit alpha1 F [K04853]
  IRS4 (103232472): insulin receptor substrate 4 [K17446]
  ADCY7 (103232667): adenylate cyclase 7 [K08047; EC 4.6.1.1]
  PLCB3 (103233299): phospholipase [K05858; EC 3.1.4.11]
  BCAR1 (103233309): BCAR1, Cas family scaffolding protein [K05726]
  PLCG2 (103233371): phospholipase [K05859; EC 3.1.4.11]
  SHC2 (103233559): SHC adaptor protein 2 [K17447]
  GNA11 (103233670): G protein subunit alpha 11 [K04635]
  CREB3L3 (103233716): cAMP responsive element binding protein 3 like 3 [K09048]
  MAP2K2 (103233717): mitogen-activated protein kinase kinase 2 [K04369; EC 2.7.12.2]
  JUNB (103233990): JunB proto-oncogene, AP-1 transcription factor subunit [K09028]
  PRKACA (103234377): cAMP-dependent protein kinase catalytic subunit alpha-like [K04345; EC 2.7.11.11]
  PIK3R2 (103234391): phosphoinositide-3-kinase regulatory subunit 2 [K02649]
  AKT2 (103234702): AKT serine/threonine kinase 2 [K04456; EC 2.7.11.1]
  PRKCG (103235232): protein kinase [K19663; EC 2.7.11.13]
  MAPK10 (103235918): mitogen-activated protein kinase 10 [K04440; EC 2.7.11.24]
  CREB3L1 (103236571): cAMP responsive element binding protein 3 like 1 [K09048]
  ADCY8 (103237447): adenylate cyclase 8 [K08048; EC 4.6.1.1]
  PTK2 (103237724): protein tyrosine kinase 2 [K05725; EC 2.7.10.2]
  ADCY6 (103238242): adenylate cyclase 6 [K08046; EC 4.6.1.1]
  SOCS2 (103238870): suppressor of cytokine signaling 2 [K04695]
  IGF1 (103238957): insulin like growth factor 1 [K05459]
  MRAP2 (103240024): melanocortin 2 receptor accessory protein 2 [K25968]
  PIK3CB (103241599): phosphatidylinositol-4,5-bisphosphate 3-kinase catalytic subunit beta [K00922; EC 2.7.1.153]
  SST (103241883): somatostatin [K05237]
  CRK (103242119): CRK proto-oncogene, adaptor protein [K04438]
  MAP2K4 (103242403): mitogen-activated protein kinase kinase 4 [K04430; EC 2.7.12.2]
  MAP2K3 (103242535): mitogen-activated protein kinase kinase 3 [K04432; EC 2.7.12.2]
  GRB2 (103243048): growth factor receptor bound protein 2 [K04364]
  SSTR2 (103243106): somatostatin receptor 2 [K04218]
  MAP2K6 (103243132): mitogen-activated protein kinase kinase 6 [K04433; EC 2.7.12.2]
  PRKCA (103243171): protein kinase [K02677; EC 2.7.11.13]
  103243211: somatotropin [K05438]
  103243213: somatotropin-like [K05438]
  103243214: somatotropin-like [K05438]
  STAT3 (103243410): signal transducer and activator of transcription 3 [K04692]
  STAT5A (103243412): signal transducer and activator of transcription 5A [K11223]
  STAT5B (103243413): signal transducer and activator of transcription 5B [K11224]
  103243499: neuroendocrine secretory protein 55 [K04632]
  GNAS (103243509): GNAS complex locus [K04632]
  SOCS3 (103243658): suppressor of cytokine signaling 3 [K04696]
  103243843: somatotropin-like [K05438]
  MAPK9 (103245120): mitogen-activated protein kinase 9 [K04440; EC 2.7.11.24]
  MAP2K1 (103245451): mitogen-activated protein kinase kinase 1 [K04368; EC 2.7.12.2]
  SHC4 (103245659): SHC adaptor protein 4 [K17449]
  PLCB2 (103245842): phospholipase [K05858; EC 3.1.4.11]
  PLCG1 (103245987): phospholipase [K01116; EC 3.1.4.11]
  HRAS (103246363): HRas proto-oncogene, GTPase [K02833]
  GHRH (103246408): growth hormone releasing hormone [K05260]
  PLCB4 (103246591): phospholipase [K05858; EC 3.1.4.11]
  PLCB1 (103246657): phospholipase [K05858; EC 3.1.4.11]
  108449889: somatotropin-like [K05438]

## Compounds on the reference map, across all species
Calcium cation; Diacylglycerol; 3',5'-Cyclic AMP; D-myo-Inositol 1,4,5-trisphosphate

## Related pathways
  MAPK signaling pathway; Calcium signaling pathway; cAMP signaling pathway; JAK-STAT signaling pathway
